FAD biosynthesis in Fibrisoma montanum

Class: Cofactor biosynthesis. Proteins placed by automatic annotation (unreviewed entries).

Sub-pathway: FAD from FMN
Step 1 of 1: FAD synthase (EC 2.7.7.2); riboflavin kinase (EC 2.7.1.26). Genes: DYU11_11795 (A0A418MBB0)
  FMN + ATP + H(+) = FAD + diphosphate [RHEA:17237]
  riboflavin + ATP = FMN + ADP + H(+) [RHEA:14357]
